Pathway: alpha-Linolenic acid metabolism - Runella rosea
KEGG pathway run00592
Organism: Runella rosea (Prokaryotes > Bacteria > Bacteroidota > Runella)
The steps and any description are KEGG's general ones. This genome's genes are matched to them by orthology.
Class: Metabolism > Lipid metabolism

## Reactions
  3-Oxo-OPC8-CoA => OPC6-CoA. OPC6-CoA + Acetyl-CoA <=> CoA + 3-Oxo-OPC8-CoA (R07891, EC 2.3.1.16). Catalysed by acetyl-CoA acyltransferase: DR864_22530.
  3-Oxo-OPC6-CoA => OPC4-CoA. OPC4-CoA + Acetyl-CoA <=> CoA + 3-Oxo-OPC6-CoA (R07895, EC 2.3.1.16). Catalysed by acetyl-CoA acyltransferase: DR864_22530.
  3-Oxo-OPC4-CoA => (+)-7-Isojasmonic acid CoA. (+)-7-Isojasmonic acid CoA + Acetyl-CoA <=> CoA + 3-Oxo-OPC4-CoA (R07899, EC 2.3.1.16). Catalysed by acetyl-CoA acyltransferase: DR864_22530.
